RNA biosynthesis > RNA polymerase II-dependent transcription > transcription co-activation > TFIId complex > component TAF15
Triticum dicoccoides, MapMan bin assignment (PLAZA 5.0)

Identifier: 15.3.4.2.10
Parent bin: RNA biosynthesis > RNA polymerase II-dependent transcription > transcription co-activation > TFIId complex

Genes assigned to this bin (2):
- LOC119301253 (transcription initiation factor TFIID subunit 15-like)
- LOC119308788 (transcription initiation factor TFIID subunit 15-like)
